Histidine metabolism in unclassified Bacteroides (metagenomic species pangenome msp_0118)
Subsystem of Gut microbiome atlas model msp_0118, a genome-scale metabolic model of unclassified Bacteroides (metagenomic species pangenome msp_0118). It holds 8 reactions.
The model file names no subsystems; reactions are grouped by the subsystem or pathway that their identifiers have in BiGG, VMH, KEGG or MetaCyc, so a group may be only a fragment of its pathway.

- ATP + PRPP => PPi + Phosphoribosyl-ATP in the cytosol. 1-(5-Phospho-D-ribosyl)-ATP:pyrophosphate phosphoribosyl-transferase (EC 2.4.2.17), no gene assigned.
- 4-Imidazolone-5-propanoate => H2O + Urocanate in the cytosol. 4,5-Dihydro-4-oxo-5-imidazolepropanoate hydro-lyase (EC 4.2.1.49), no gene assigned.
- H2O + L-histidinol-phosphate => Phosphate + H+ + L-Histidinol in the cytosol. L-Histidinol-phosphate phosphohydrolase (EC 3.1.3.15), no gene assigned.
- 2-Oxoglutarate + L-histidinol-phosphate <=> L-Glutamate + imidazole acetol-phosphate in the cytosol. 5-Amino-2-oxopentanoate:2-oxoglutarate aminotransferase (EC 2.6.1.9), no gene assigned.
- L-Glutamate + 5-Formiminotetrahydrofolate <=> Tetrahydrofolate + N-Formimino-L-glutamate in the cytosol. 5-Formiminotetrahydrofolate:L-glutamate N-formiminotransferase (EC 2.1.2.5), no gene assigned.
- H2O + NAD + Imidazole acetaldehyde => NADH + 2 H+ + 4-Imidazoleacetate in the cytosol. Imidazole acetaldehyde:NAD+ oxidoreductase (EC 1.2.1.3), no gene assigned.
- L-Glutamine + phosphoribulosylformimino-AICAR-phosphate => L-Glutamate + H+ + D-erythro-imidazol-glycerol-phosphate + AICAR in the cytosol. Imidazole-glycerol-3-phosphate synthase (EC 2.4.2.-, 4.1.3.-, 4.3.2.10), no gene assigned.
- D-erythro-imidazol-glycerol-phosphate => H2O + imidazole acetol-phosphate in the cytosol. D-erythro-1-(Imidazol-4-yl)glycerol 3-phosphate hydro-lyase (EC 4.2.1.19), no gene assigned.